A KEGG organism pathway
Organism: Pseudoduganella lutea (Prokaryotes > Bacteria > Betaproteobacteria > Pseudoduganella)
The steps and any description are KEGG's general ones. This genome's genes are matched to them by orthology.
Only part of this genome's gene assignments is listed here.

Reaction sequence 1 (genes listed for only part of it)
1) Pimeloyl-[acyl-carrier protein] => 8-Amino-7-oxononanoate. Pimeloyl-[acyl-carrier protein] + L-Alanine <=> 8-Amino-7-oxononanoate + Acyl-carrier protein + CO2 (R10124, EC 2.3.1.47). Catalysed by 8-amino-7-oxononanoate synthase: bioF (EWM63_13605).
2) New starting compound: Pimeloyl-CoA => 8-Amino-7-oxononanoate. Pimeloyl-CoA + L-Alanine <=> 8-Amino-7-oxononanoate + CoA + CO2 (R03210, EC 2.3.1.47). Catalysed by 8-amino-7-oxononanoate synthase: bioF.
3) 8-Amino-7-oxononanoate => 7,8-Diaminononanoate. Reaction R03231.
4) 7,8-Diaminononanoate => Dethiobiotin. ATP + 7,8-Diaminononanoate + CO2 <=> ADP + Orthophosphate + Dethiobiotin (R03182, EC 6.3.3.3). Catalysed by dethiobiotin synthetase: bioD (EWM63_13600).
5) Dethiobiotin => Biotin. Dethiobiotin + Sulfur donor + 2 S-Adenosyl-L-methionine + 2 e- + 2 H+ <=> Biotin + 2 L-Methionine + 2 5'-Deoxyadenosine (R01078, EC 2.8.1.6). Catalysed by biotin synthase: bioB (EWM63_13595).

Reaction sequence 2 (genes listed for only part of it)
1) Malonyl-[acyl-carrier protein] => Malonyl-[acp] methyl ester. Reaction R09543.
2) Malonyl-[acp] methyl ester => 3-Ketoglutaryl-[acp] methyl ester. Malonyl-[acp] methyl ester + Malonyl-[acyl-carrier protein] <=> 3-Ketoglutaryl-[acp] methyl ester + CO2 + Acyl-carrier protein (R10115, EC 2.3.1.41). Catalysed by 3-oxoacyl-[acyl-carrier-protein] synthase I: EWM63_20325.
3) 3-Ketoglutaryl-[acp] methyl ester => 3-Hydroxyglutaryl-[acp] methyl ester. 3-Ketoglutaryl-[acp] methyl ester + NADPH + H+ <=> 3-Hydroxyglutaryl-[acp] methyl ester + NADP+ (R10116, EC 1.1.1.100). Catalysed by 3-oxoacyl-[acyl-carrier protein] reductase: fabG (EWM63_22120).
4) 3-Hydroxyglutaryl-[acp] methyl ester => Enoylglutaryl-[acp] methyl ester. 3-Hydroxyglutaryl-[acp] methyl ester <=> Enoylglutaryl-[acp] methyl ester + H2O (R10117, EC 4.2.1.59). Catalysed by 3-hydroxyacyl-[acyl-carrier-protein] dehydratase: fabZ (EWM63_24430).
5) Enoylglutaryl-[acp] methyl ester => Glutaryl-[acp] methyl ester. Enoylglutaryl-[acp] methyl ester + NADPH + H+ <=> Glutaryl-[acp] methyl ester + NADP+ (R10118, EC 1.3.1.10). Catalysed by enoyl-[acyl-carrier protein] reductase I: fabI (EWM63_02710).
6) Glutaryl-[acp] methyl ester => 3-Ketopimeloyl-[acp] methyl ester. Glutaryl-[acp] methyl ester + Malonyl-[acyl-carrier protein] <=> 3-Ketopimeloyl-[acp] methyl ester + CO2 + Acyl-carrier protein (R10119, EC 2.3.1.41). Catalysed by 3-oxoacyl-[acyl-carrier-protein] synthase I: EWM63_20325.
7) 3-Ketopimeloyl-[acp] methyl ester => 3-Hydroxypimeloyl-[acp] methyl ester. 3-Ketopimeloyl-[acp] methyl ester + NADPH + H+ <=> 3-Hydroxypimeloyl-[acp] methyl ester + NADP+ (R10120, EC 1.1.1.100). Catalysed by 3-oxoacyl-[acyl-carrier protein] reductase: fabG.
8) 3-Hydroxypimeloyl-[acp] methyl ester => Enoylpimeloyl-[acp] methyl ester. 3-Hydroxypimeloyl-[acp] methyl ester <=> Enoylpimeloyl-[acp] methyl ester + H2O (R10121, EC 4.2.1.59). Catalysed by 3-hydroxyacyl-[acyl-carrier-protein] dehydratase: fabZ.
9) Enoylpimeloyl-[acp] methyl ester => Pimeloyl-[acyl-carrier protein] methyl ester. Enoylpimeloyl-[acp] methyl ester + NADPH + H+ <=> Pimeloyl-[acyl-carrier protein] methyl ester + NADP+ (R10122, EC 1.3.1.10). Catalysed by enoyl-[acyl-carrier protein] reductase I: fabI.
10) Pimeloyl-[acyl-carrier protein] methyl ester => Pimeloyl-[acyl-carrier protein]. Reaction R09725.

Further reactions
8-Amino-7-(carboxyamino)nonanoate => Dethiobiotin. 8-Amino-7-(carboxyamino)nonanoate + ATP <=> Dethiobiotin + ADP + Orthophosphate (R12934, EC 6.3.3.3). Catalysed by dethiobiotin synthetase: bioD.

The pathway described above: Biotin metabolism - Pseudoduganella lutea
KEGG pathway plue00780
Class: Metabolism > Metabolism of cofactors and vitamins

Modules complete in this genome
Biotin biosynthesis, pimeloyl-ACP/CoA => biotin (M00123)
